A KEGG organism pathway
Organism: Candidatus Electrothrix communis (Prokaryotes > Bacteria > Thermodesulfobacteriota > Electrothrix)
Genes are placed on KEGG's reference pathway by orthology. The organism may not use every step.

[Genes]
* trpE (QTN59_00420): anthranilate synthase component I [K01657; EC 4.1.3.27]
* QTN59_00425: aminodeoxychorismate/anthranilate synthase component II [K01658; EC 4.1.3.27]
* QTN59_15330: 3-deoxy-7-phosphoheptulonate synthase class II [K01626; EC 2.5.1.54]
* QTN59_10745: extracellular solute-binding protein [K02055]
* QTN59_01230: substrate-binding protein [K01999]
* QTN59_06375: branched-chain amino acid ABC transporter substrate-binding protein [K01999]
* QTN59_06410: ABC transporter substrate-binding protein [K01999]
* QTN59_02740: branched-chain amino acid ABC transporter permease LivH [K01997]
* QTN59_17590: branched-chain amino acid ABC transporter permease [K01997]
* livM (QTN59_05715): high-affinity branched-chain amino acid ABC transporter permease LivM [K01998]
* QTN59_11655: branched-chain amino acid ABC transporter permease [K01998]
* QTN59_05730: ABC transporter ATP-binding protein [K01995]
* QTN59_17035: ABC transporter ATP-binding protein [K01995]
* QTN59_05885: ABC transporter ATP-binding protein [K01996]
* QTN59_17030: ABC transporter ATP-binding protein [K01996]
* QTN59_02975: class I adenylate-forming enzyme family protein [K01897; EC 6.2.1.3]
* QTN59_03855: AMP-binding protein [K01897; EC 6.2.1.3]
* ribD (QTN59_14165): bifunctional diaminohydroxyphosphoribosylaminopyrimidine deaminase/5-amino-6-(5-phosphoribosylamino)uracil reductase RibD [K11752; EC 3.5.4.26, 1.1.1.193]
* QTN59_17935: efflux transporter outer membrane subunit [K18139]
* QTN59_13855: peptide ABC transporter substrate-binding protein [K02035]
* QTN59_16215: ABC transporter substrate-binding protein [K02035]
* QTN59_16255: ABC transporter substrate-binding protein [K02035]
* QTN59_16210: ABC transporter permease [K02033]
* QTN59_16250: ABC transporter permease [K02033]
* QTN59_16205: ABC transporter permease [K02034]
* QTN59_16245: ABC transporter permease [K02034]
* QTN59_16200: ATP-binding cassette domain-containing protein [K02031]
* QTN59_16240: ABC transporter ATP-binding protein [K02031]
* QTN59_16195: ATP-binding cassette domain-containing protein [K02032]
* yidC (QTN59_01205): membrane protein insertase YidC [K03217]
* secD (QTN59_17945): protein translocase subunit SecD [K12257]
* secE (QTN59_11270): preprotein translocase subunit SecE [K03073]
* secG (QTN59_19115): preprotein translocase subunit SecG [K03075]
* secY (QTN59_11105): preprotein translocase subunit SecY [K03076]
* yajC (QTN59_17485): preprotein translocase subunit YajC [K03210]
* secA (QTN59_10625): preprotein translocase subunit SecA [K03070; EC 7.4.2.8]
* ftsY (QTN59_00475): signal recognition particle-docking protein FtsY [K03110]
* secB (QTN59_18945): protein-export chaperone SecB [K03071]
* ffh (QTN59_21350): signal recognition particle protein [K03106; EC 3.6.5.4]

This pathway is Quorum sensing - Candidatus Electrothrix communis.
KEGG pathway ecom02024
Class: Cellular Processes > Cellular community - prokaryotes

Quorum sensing (QS) is a regulatory system that allows bacteria to share information about cell density and adjust gene expression accordingly. All QS bacteria produce and release chemical signal molecules called autoinducers (AIs) that increase in concentration as a function of cell density. The most commonly studied AIs belong to one of the following three categories: acylated homoserine lactones, also referred to as AI-1, used by Gram-negative bacteria; peptide signals, used by Gram-positive bacteria; and AI-2, used by both Gram-negative and Gram-positive bacteria. QS can be divided into at least 4 steps: production of AIs by the bacterial cell; release of AIs, either actively or passively, into the surrounding environment; recognition of AIs by specific receptors; and leading to changes in gene regulation once they exceed a threshold concentration. The processes controlled by QS include virulence, competence, conjugation, antibiotic production, motility, sporulation, and biofilm formation.
